Momilactone biosynthesis

Organism: Saccharum spontaneum
Source: Plant Reactome R-SSP-1119308; GO: diterpene phytoalexin biosynthetic process (GO:0051502)

Inferred computationally, by protein orthology, from the curated rice pathway; names of forms and residue numbers follow that pathway's proteins.

Part of: Secondary metabolism

Steps:

(1) 9beta-pimara-7,15-diene->3beta-Hydroxy-9beta-pimara-7,15-diene-19,6beta-olide
9beta-pimara-7,15-diene -> 3beta-Hydroxy-9beta-pimara-7,15-diene-19,6beta-olide
Takes place in: plastid stroma
Catalysed by: Homologues of cytochrome P450 (LOC_OS04G10160.1), aromatase activity (EC 1.14.14.14)
Where:
  Homologues of cytochrome P450 (LOC_OS04G10160.1) = any of Sspon.02G0021480-2C, Sspon.01G0040380-3D, Sspon.02G0021470-1A, Sspon.02G0021480-1A, Sspon.02G0021470-3D

Genes (5): Sspon.01G0040380-3D, Sspon.02G0021470-1A, Sspon.02G0021470-3D, Sspon.02G0021480-1A, Sspon.02G0021480-2C